Organism: Aeromicrobium marinum DSM 15272. Proteins placed by automatic annotation (unreviewed entries).

Sub-pathway: 5-phospho-alpha-D-ribose 1-diphosphate from D-ribose 5-phosphate (route I)
Step 1 of 1: ribose-phosphate diphosphokinase (EC 2.7.6.1). Genes: prs (HMPREF0063_11423, E2SBL4)
  D-ribose 5-phosphate + ATP = 5-phospho-alpha-D-ribose 1-diphosphate + AMP + H(+) [RHEA:15609]

Pathway: 5-phospho-alpha-D-ribose 1-diphosphate biosynthesis (metabolic intermediate biosynthesis) in Aeromicrobium marinum DSM 15272.
